Pathway: Glycerolipid metabolism - Aegilops tauschii (wheat D)
KEGG pathway ats00561
Organism: Aegilops tauschii (wheat D) (Eukaryotes > Plants > Monocots > Grass family)
The steps and any description are KEGG's general ones. This genome's genes are matched to them by orthology.
Class: Metabolism > Lipid metabolism

Triacylglycerol biosynthesis (module M00089, complete in this genome)
Step 1: sn-Glycerol 3-phosphate => 1-Acyl-sn-glycerol 3-phosphate. sn-Glycerol 3-phosphate + Acyl-CoA <=> 1-Acyl-sn-glycerol 3-phosphate + CoA (R00851, EC 2.3.1.15). Catalysed by glycerol-3-phosphate O-acyltransferase: 109771895; glycerol-3-phosphate O-acyltransferase 3/4: 109767497; glycerol-3-phosphate acyltransferase: 109740321, 109743316, 109744567, 109751148, 109756848, 109760226, 109762257, 109766754, 109770082, 109771224, 109771542, 109778965, 109783055.
Step 2: 1-Acyl-sn-glycerol 3-phosphate => Phosphatidate. Phosphatidate + CoA <=> 1-Acyl-sn-glycerol 3-phosphate + Acyl-CoA (R02241, EC 2.3.1.51). Catalysed by 1-acyl-sn-glycerol-3-phosphate acyltransferase: 109732553; lysocardiolipin and lysophospholipid acyltransferase: 109763487; lysophospholipid acyltransferase: 109745146; lysophosphatidic acid acyltransferase / lysophosphatidylinositol acyltransferase: 109740475; TAG lipase / steryl ester hydrolase / phospholipase A2 / LPA acyltransferase: 109745312, 109784727.
Step 3: Phosphatidate => 1,2-Diacyl-sn-glycerol. Phosphatidate + H2O <=> 1,2-Diacyl-sn-glycerol + Orthophosphate (R02239, EC 3.1.3.4). Catalysed by phosphatidate phosphatase LPIN: 109762329, 109763026; diacylglycerol diphosphate phosphatase / phosphatidate phosphatase: 109745091, 109759633, 109762051, 109764557, 109771433, 109776842, 109784325.
Step 4: 1,2-Diacyl-sn-glycerol => Triacylglycerol. Triacylglycerol + CoA <=> 1,2-Diacyl-sn-glycerol + Acyl-CoA (R02251, EC 2.3.1.20). Catalysed by diacylglycerol O-acyltransferase 1: 109752785, 109765064; diacylglycerol O-acyltransferase 2, plant: 109763503, 109767234, 109770244; diacylglycerol O-acyltransferase 3, plant: 109759239; diacylglycerol/phytol O-acyltransferase: 109753940, 109753941, 109772402.

Acylglycerol degradation (module M00098, complete in this genome)
Step 1: Triacylglycerol => 1,2-Diacyl-sn-glycerol. Triacylglycerol + H2O <=> 1,2-Diacyl-sn-glycerol + Fatty acid (R02250, EC 3.1.1.3). Catalysed by TAG lipase / steryl ester hydrolase / phospholipase A2 / LPA acyltransferase: 109745312, 109784727.
Step 2: 1,2-Diacyl-sn-glycerol => 1-Acylglycerol. 1,2-Diacyl-sn-glycerol + H2O <=> 1-Acylglycerol + Fatty acid (R02687, EC 3.1.1.3). Catalysed by TAG lipase / steryl ester hydrolase / phospholipase A2 / LPA acyltransferase: 109745312, 109784727.
Step 3: 1-Acylglycerol => Glycerol. 1-Acylglycerol + H2O <=> Glycerol + Fatty acid (R01351, EC 3.1.1.23). Catalysed by acylglycerol lipase: 109739926, 109757781, 109774498, 109781595, 109786114.

Sulfoquinovosyldiacylglycerol (SQDG) biosynthesis, glucose-1P => SQDG (module M01048, complete in this genome)
Step 1: D-Glucose 1-phosphate => UDP-glucose. UTP + D-Glucose 1-phosphate <=> Diphosphate + UDP-glucose (R00289, EC 2.7.7.9). Catalysed by UTP---glucose-1-phosphate uridylyltransferase: 109752169.
Step 2: UDP-glucose => UDP-6-sulfoquinovose. UDP-glucose + Sulfite <=> UDP-6-sulfoquinovose + H2O (R05775, EC 3.13.1.1). Catalysed by UDP-sulfoquinovose synthase: 109768655.
Step 3: UDP-6-sulfoquinovose + 1,2-Diacyl-sn-glycerol => Sulfoquinovosyldiacylglycerol. UDP-6-sulfoquinovose + 1,2-Diacyl-sn-glycerol <=> Sulfoquinovosyldiacylglycerol + UDP (R06867). Catalysed by sulfoquinovosyltransferase: 109769651, 109771479, 109779275.

Further reactions
* sn-Glycerol 3-phosphate => Glycerol. sn-Glycerol 3-phosphate + H2O <=> Glycerol + Orthophosphate (R00841, EC 3.1.3.21). Catalysed by (DL)-glycerol-3-phosphatase: 109747010.
* Glycerol => sn-Glycerol 3-phosphate. ATP + Glycerol <=> ADP + sn-Glycerol 3-phosphate (R00847, EC 2.7.1.30). Catalysed by glycerol kinase: 109767040.
* 1,2-Diacyl-sn-glycerol => Phosphatidate. ATP + 1,2-Diacyl-sn-glycerol <=> ADP + Phosphatidate (R02240, EC 2.7.1.107). Catalysed by diacylglycerol kinase (ATP): 109733314, 109734954, 109737587, 109739112, 109745063, 109749828, 109771590, 109772918.
* 1,2-Diacyl-3-beta-D-galactosyl-sn-glycerol => Digalactosyl-diacylglycerol. 1,2-Diacyl-3-beta-D-galactosyl-sn-glycerol + UDP-alpha-D-galactose <=> Digalactosyl-diacylglycerol + UDP (R04469, EC 2.4.1.241). Catalysed by digalactosyldiacylglycerol synthase: 109763829, 109769706, 109780210, 109781057.
* Digalactosyl-diacylglycerol => 1,2-Diacyl-3-beta-D-galactosyl-sn-glycerol. Digalactosyl-diacylglycerol + H2O <=> 1,2-Diacyl-3-beta-D-galactosyl-sn-glycerol + D-Galactose (R04470, EC 3.2.1.22). Catalysed by alpha-galactosidase: 109731828, 109739953, 109740943, 109779920, 109780562.
* 1,2-Diacyl-3-beta-D-galactosyl-sn-glycerol => 1,2-Diacyl-3-O-[beta-D-galactosyl-(1->6)-beta-D-galactosyl]-sn-glycerol. 2 1,2-Diacyl-3-beta-D-galactosyl-sn-glycerol <=> 1,2-Diacyl-3-O-[beta-D-galactosyl-(1->6)-beta-D-galactosyl]-sn-glycerol + 1,2-Diacyl-sn-glycerol (R04472, EC 2.4.1.184). Catalysed by galactolipid galactosyltransferase: 109741719.
* 1,2-Diacyl-sn-glycerol => 1,2-Diacyl-3-beta-D-galactosyl-sn-glycerol. UDP-alpha-D-galactose + 1,2-Diacyl-sn-glycerol <=> UDP + 1,2-Diacyl-3-beta-D-galactosyl-sn-glycerol (R02691, EC 2.4.1.46). Catalysed by 1,2-diacylglycerol 3-beta-galactosyltransferase: 109741872, 109755152, 109769532.
* 1,2-Diacyl-sn-glycerol => Triacylglycerol. Phospholipid + 1,2-Diacyl-sn-glycerol <=> Lysophospholipid + Triacylglycerol (R05333, EC 2.3.1.158). Catalysed by phospholipid:diacylglycerol acyltransferase: 109745768.
* D-Glyceraldehyde <=> D-Glycerate. D-Glyceraldehyde + NAD+ + H2O <=> D-Glycerate + NADH + H+ (R01752, EC 1.2.1.3). Catalysed by aldehyde dehydrogenase (NAD+): 109736031, 109739528, 109740989, 109749016, 109760664, 109769924, 109785193; aldehyde dehydrogenase family 7 member A1: 109774117.
* D-Glycerate => 3-Phospho-D-glycerate. ATP + D-Glycerate <=> ADP + 3-Phospho-D-glycerate (R01514, EC 2.7.1.31). Catalysed by D-glycerate 3-kinase: 109784955.
* Glycerol <=> D-Glyceraldehyde. Glycerol + NADP+ <=> D-Glyceraldehyde + NADPH + H+ (R01041, EC 1.1.1.2). Catalysed by alcohol dehydrogenase (NADP+): 109742647, 109745552, 109748209, 109751157, 109751158, 109751159, 109751161, 109751164, 109751166, 109760025, 109760026, 109768050, 109786214, 123493344.

Compounds on the reference map, across all species
UDP-glucose; Acyl-CoA; sn-Glycerol 3-phosphate; D-Glucose 1-phosphate; Glycerone phosphate; Glycerol; Fatty acid; Acyl-[acyl-carrier protein]; Glycerone; 3-Phospho-D-glycerate; D-Glycerate; Phosphatidate; Triacylglycerol; D-Glyceraldehyde; 2-Phospho-D-glycerate; 1,2-Diacyl-sn-glycerol; 1-Acyl-sn-glycerol 3-phosphate; 3-Hydroxypropanal; 1-Acylglycerol; Acyl phosphate; Propane-1,3-diol; 1,2-Diacyl-3-beta-D-galactosyl-sn-glycerol; 3-D-Glucosyl-1,2-diacylglycerol; 2-Acyl-3-O-(beta-D-galactosyl)-sn-glycerol; 1,2-Diacyl-3-[3-(alpha-D-N-acetylneuraminyl)-beta-D-galactosyl]-sn-glycerol; 3-beta-D-Galactosyl-sn-glycerol; Digalactosyl-diacylglycerol; Acyl1-monogalactosyl-diacylglycerol; Diglucosyldiacylglycerol; Glycerophosphoglycoglycerolipid; Lipoteichoic acid; 1,2-Diacyl-3-alpha-D-glucosyl-sn-glycerol; alpha-Kojibiosyldiacylglycerol; UDP-6-sulfoquinovose; Sulfoquinovosyldiacylglycerol; Glycerophosphoglycoglycerolipid; Lipoteichoic acid; 1,2-Diacyl-3-O-[beta-D-galactosyl-(1->6)-beta-D-galactosyl]-sn-glycerol

Modules complete in this genome
* Acylglycerol degradation (M00098)
* Triacylglycerol biosynthesis (M00089)
* Sulfoquinovosyldiacylglycerol (SQDG) biosynthesis, glucose-1P => SQDG (M01048)

Related pathways
* Glycolysis / Gluconeogenesis; Fatty acid degradation; Glycerophospholipid metabolism
